Chorismate biosynthesis in Lactococcus termiticola

Class: Metabolic intermediate biosynthesis. Proteins placed by automatic annotation (unreviewed entries).

Sub-pathway: chorismate from D-erythrose 4-phosphate and phosphoenolpyruvate
Step 1 of 7: 3-deoxy-7-phosphoheptulonate synthase (EC 2.5.1.54). Genes: aroG (NtB2_01058, A0A2R5HFS8)
  D-erythrose 4-phosphate + phosphoenolpyruvate + H2O = 7-phospho-2-dehydro-3-deoxy-D-arabino-heptonate + phosphate [RHEA:14717]
Step 2 of 7: 3-dehydroquinate synthase (EC 4.2.3.4). Genes: aroB (NtB2_00408, A0A2R5HDZ3)
  7-phospho-2-dehydro-3-deoxy-D-arabino-heptonate = 3-dehydroquinate + phosphate [RHEA:21968]
Step 3 of 7: 3-dehydroquinate dehydratase (EC 4.2.1.10). Genes: aroD (NtB2_00332, A0A2R5HJ73)
  3-dehydroquinate = 3-dehydroshikimate + H2O [RHEA:21096]
Step 4 of 7: shikimate dehydrogenase (NADP(+)) (EC 1.1.1.25). Genes: aroE (NtB2_00407, A0A2R5HEQ3)
  shikimate + NADP(+) = 3-dehydroshikimate + NADPH + H(+) [RHEA:17737]
Step 5 of 7: shikimate kinase (EC 2.7.1.71). Genes: aroK (NtB2_00040, A0A2R5HI60)
  shikimate + ATP = 3-phosphoshikimate + ADP + H(+) [RHEA:13121]
Step 6 of 7: 3-phosphoshikimate 1-carboxyvinyltransferase (EC 2.5.1.19). Genes: aroA (NtB2_00041, A0A2R5HCX5)
  3-phosphoshikimate + phosphoenolpyruvate = 5-O-(1-carboxyvinyl)-3-phosphoshikimate + phosphate [RHEA:21256]
Step 7 of 7: chorismate synthase (EC 4.2.3.5). Genes: aroC (NtB2_00326, A0A2R5HFW2)
  5-O-(1-carboxyvinyl)-3-phosphoshikimate = chorismate + phosphate [RHEA:21020]
